Polycomb repressive complex - Tenebrio molitor (yellow mealworm)
KEGG pathway tmol03083
Organism: Tenebrio molitor (yellow mealworm) (Eukaryotes > Animals > Insects > Coleoptera)
Projected from a reference pathway through KEGG orthologs, so not all of it need apply to this organism.
Only part of this genome's gene assignments is listed here.
Class: Genetic Information Processing > Chromosome

## Genes
138134248: S-phase kinase-associated protein 1 [K03094]
CkIIbeta (138135153): casein kinase II subunit beta [K03115]
Max (138124661): (RefSeq) protein max isoform X1 [K04453]
nej (138134131): (RefSeq) CREB-binding protein isoform X1 [K04498; EC 2.3.1.48]
Dp (138132119): (RefSeq) transcription factor Dp-1 isoform X1 [K04683]
HDAC1 (138125663): histone deacetylase 1/2 [K06067; EC 3.5.1.98]
eff (138134630): ubiquitin-conjugating enzyme E2 D [K06689; EC 2.3.2.23]
Pho (138129776): transcriptional repressor protein YY1-like [K09201]
FoxK (138137880): (RefSeq) forkhead box protein K1 isoform X1 [K09404]
sxc (138141309): protein O-GlcNAc transferase [K09667; EC 2.4.1.255]
Kdm2 (138127877): (RefSeq) jmjC domain-containing histone demethylation protein 1 isoform X1 [K10276; EC 1.14.11.27]
Sce (138138005): E3 ubiquitin-protein ligase RNF1/2 [K10695; EC 2.3.2.27]
Caf1-55 (138138180): histone-binding protein RBBP4 [K10752]
E(z) (138122321): [histone H3]-lysine27 N-trimethyltransferase EZH2 [K11430; EC 2.1.1.356]
138131835: polyhomeotic-like protein 1 [K11456]
138128102: polycomb group protein Psc-like isoform X1 [K11459]
Scm (138136423): polycomb protein SCMH1 [K11461]
escl (138134522): polycomb protein EED [K11462]
Su(z)12 (138125412): polycomb protein SUZ12 [K11463]
RYBP (138123206): YY1-associated factor 2 [K11468]
Asx (138132011): additional sex combs-like protein [K11471]
Jarid2 (138122057): protein Jumonji [K11478]
138130510: aurora kinase C-like isoform X1 [K11479; EC 2.7.11.1]
138130517: aurora kinase B-like [K11479; EC 2.7.11.1]
138137186: polycomb protein Pcl-like isoform X1 [K11485]
l(3)73Ah (138139773): polycomb group RING finger protein 3 [K11488]
138128905: chromobox protein homolog 3-like [K11586]
wap (138126172): DDB1- and CUL4-associated factor 7 [K11805]
Usp7 (138139261): ubiquitin carboxyl-terminal hydrolase 7 [K11838; EC 3.4.19.12]
Usp16-45 (138138359): ubiquitin carboxyl-terminal hydrolase 16/45 [K11844; EC 3.4.19.12]
138127950: pre-rRNA-processing protein IPI1 [K14827]
wds (138135561): COMPASS component SWD3 [K14963]
Hcf (138140336): host cell factor 1 [K14966]
jing (138133255): (RefSeq) uncharacterized protein jing isoform X1 [K17452]
138134334: methyl-CpG-binding domain protein 5 [K23219]
